# Histidine metabolism - Nostoc sp. CENA543
KEGG pathway noe00340
Organism: Nostoc sp. CENA543 (Prokaryotes > Bacteria > Cyanobacteriota > Nostoc)
The steps and any description are KEGG's general ones. This genome's genes are matched to them by orthology.
Class: Metabolism > Amino acid metabolism

Histidine biosynthesis, PRPP => histidine (module M00026, partly present):
(1) 5-Phospho-alpha-D-ribose 1-diphosphate <=> 1-(5-Phospho-D-ribosyl)-ATP. 1-(5-Phospho-D-ribosyl)-ATP + Diphosphate <=> ATP + 5-Phospho-alpha-D-ribose 1-diphosphate (R01071, EC 2.4.2.17). Catalysed by ATP phosphoribosyltransferase: CLI64_20560; ATP phosphoribosyltransferase regulatory subunit: CLI64_00735.
(2) 1-(5-Phospho-D-ribosyl)-ATP => Phosphoribosyl-AMP. 1-(5-Phospho-D-ribosyl)-ATP + H2O <=> Phosphoribosyl-AMP + Diphosphate (R04035, EC 3.6.1.31). Catalysed by phosphoribosyl-AMP cyclohydrolase / phosphoribosyl-ATP pyrophosphohydrolase: CLI64_16405.
(3) Phosphoribosyl-AMP => 5-(5-Phospho-D-ribosylaminoformimino)-1-(5-phosphoribosyl)-imidazole-4-carboxamide. Phosphoribosyl-AMP + H2O <=> 5-(5-Phospho-D-ribosylaminoformimino)-1-(5-phosphoribosyl)-imidazole-4-carboxamide (R04037, EC 3.5.4.19). Catalysed by phosphoribosyl-AMP cyclohydrolase / phosphoribosyl-ATP pyrophosphohydrolase: CLI64_16405.
(4) 5-(5-Phospho-D-ribosylaminoformimino)-1-(5-phosphoribosyl)-imidazole-4-carboxamide <=> N-(5'-Phospho-D-1'-ribulosylformimino)-5-amino-1-(5''-phospho-D-ribosyl)-4-imidazolecarboxamide (R04640, EC 5.3.1.16). Catalysed by phosphoribosylformimino-5-aminoimidazole carboxamide ribotide isomerase: hisA (CLI64_21180).
(5) N-(5'-Phospho-D-1'-ribulosylformimino)-5-amino-1-(5''-phospho-D-ribosyl)-4-imidazolecarboxamide => D-erythro-1-(Imidazol-4-yl)glycerol 3-phosphate. N-(5'-Phospho-D-1'-ribulosylformimino)-5-amino-1-(5''-phospho-D-ribosyl)-4-imidazolecarboxamide + L-Glutamine <=> D-erythro-1-(Imidazol-4-yl)glycerol 3-phosphate + 1-(5'-Phosphoribosyl)-5-amino-4-imidazolecarboxamide + L-Glutamate (R04558, EC 4.3.2.10). Catalysed by imidazole glycerol-phosphate synthase subunit HisF: CLI64_25670; imidazole glycerol-phosphate synthase subunit HisH: CLI64_12135.
(6) D-erythro-1-(Imidazol-4-yl)glycerol 3-phosphate => 3-(Imidazol-4-yl)-2-oxopropyl phosphate. D-erythro-1-(Imidazol-4-yl)glycerol 3-phosphate <=> 3-(Imidazol-4-yl)-2-oxopropyl phosphate + H2O (R03457, EC 4.2.1.19). Catalysed by imidazoleglycerol-phosphate dehydratase: CLI64_18580.
(7) 3-(Imidazol-4-yl)-2-oxopropyl phosphate <=> L-Histidinol phosphate. L-Histidinol phosphate + 2-Oxoglutarate <=> 3-(Imidazol-4-yl)-2-oxopropyl phosphate + L-Glutamate (R03243, EC 2.6.1.9). Catalysed by histidinol-phosphate aminotransferase: hisC (CLI64_10775), hisC (CLI64_19495).
(8) L-Histidinol phosphate => L-Histidinol. Reaction R03013. No gene is listed for this step.
(9) L-Histidinol => L-Histidinal. L-Histidinol + NAD+ <=> L-Histidinal + NADH + H+ (R03012, EC 1.1.1.23). Catalysed by histidinol dehydrogenase: hisD (CLI64_14335), hisD (CLI64_26600).
(10) L-Histidinal => L-Histidine. L-Histidinal + H2O + NAD+ <=> L-Histidine + NADH + H+ (R01163, EC 1.1.1.23). Catalysed by histidinol dehydrogenase: hisD.

Further reactions:
- L-Histidine => Hercynine. L-Histidine + 3 S-Adenosyl-L-methionine + H+ <=> Hercynine + 3 S-Adenosyl-L-homocysteine (R01169, EC 2.1.1.44). Catalysed by L-histidine Nalpha-methyltransferase: egtD (CLI64_23850).
- Imidazole-4-acetaldehyde => Imidazole-4-acetate. Imidazole-4-acetaldehyde + NAD+ + H2O <=> Imidazole-4-acetate + NADH + H+ (R04065, EC 1.2.1.3). Catalysed by aldehyde dehydrogenase (NAD+): CLI64_27670, CLI64_13470.
- N-Formyl-L-aspartate => L-Aspartate. N-Formyl-L-aspartate + H2O <=> Formate + L-Aspartate (R00526, EC 3.5.1.15). Catalysed by aspartoacylase: CLI64_18095.
